Solute transport > carrier-mediated transport > plastidial iron permease (PIC1)
Actinidia chinensis, MapMan bin assignment (PLAZA 5.0)

Identifier: 24.2.24
Parent bin: Solute transport > carrier-mediated transport

Genes assigned to this bin (3):
- Actinidia00412
- Actinidia17478
- Actinidia05493
